Lipoprotein biosynthesis (signal peptide cleavage) in Dactylococcopsis salina PCC 8305

Class: Protein modification. Proteins placed by automatic annotation (unreviewed entries).

Other members. Genes: lspA (Dacsa_0842, K9YU00)
